Pathway: RNA degradation - Stenotrophomonas indicatrix
KEGG pathway sinc03018
Organism: Stenotrophomonas indicatrix (Prokaryotes > Bacteria > other Gammaproteobacteria > Stenotrophomonas)
The steps and any description are KEGG's general ones. This genome's genes are matched to them by orthology.
Class: Genetic Information Processing > Folding, sorting and degradation

Genes:
rppH (DAIF1_38340): RNA pyrophosphohydrolase [K08311; EC 3.6.1.-]
rne (DAIF1_27800): ribonuclease E [K08300; EC 3.1.26.12]
rhlB (DAIF1_37980): ATP-dependent RNA helicase RhlB [K03732; EC 5.6.2.7]
eno (DAIF1_15450): enolase [K01689; EC 4.2.1.11]
pnp (DAIF1_29190): polyribonucleotide nucleotidyltransferase [K00962; EC 2.7.7.8]
rhlE_1 (DAIF1_05380): ATP-dependent RNA helicase RhlE [K11927; EC 5.6.2.7]
rnr (DAIF1_13770): ribonuclease R [K12573; EC 3.1.13.1]
deaD (DAIF1_13060): ATP-dependent RNA helicase DeaD [K05592; EC 5.6.2.7]
recQ (DAIF1_32330): ATP-dependent DNA helicase RecQ [K03654; EC 5.6.2.4]
rho (DAIF1_38000): transcription termination factor Rho [K03628]
dnaK_1 (DAIF1_17510): chaperone protein DnaK [K04043]
groL (DAIF1_37540): 60 kDa chaperonin [K04077; EC 5.6.1.7]
hfq (DAIF1_15620): RNA-binding protein Hfq [K03666]
ppk (DAIF1_08790): polyphosphate kinase [K00937; EC 2.7.4.1]
DAIF1_07750: polyphosphate:ADP phosphotransferase [K22468; EC 2.7.4.34]
pcnB (DAIF1_16030): poly(A) polymerase I [K00970; EC 2.7.7.19]
